A KEGG organism pathway
Organism: Pseudomonas putida DOT-T1E (Prokaryotes > Bacteria > other Gammaproteobacteria > Pseudomonas)
Derived from the reference map by orthology, which does not show that the pathway is active here.

Reaction sequence 1:
1) beta-D-Glucose 6-phosphate => D-Glucono-1,5-lactone 6-phosphate. beta-D-Glucose 6-phosphate + NADP+ <=> D-Glucono-1,5-lactone 6-phosphate + NADPH + H+ (R02736, EC 1.1.1.363, 1.1.1.49). Catalysed by glucose-6-phosphate 1-dehydrogenase: T1E_3962, zwf (T1E_1999), T1E_3298. Alternatively: beta-D-Glucose 6-phosphate + NAD+ <=> D-Glucono-1,5-lactone 6-phosphate + NADH + H+ (R10907, EC 1.1.1.363). Catalysed by glucose-6-phosphate 1-dehydrogenase: T1E_3962, zwf, T1E_3298.
2) D-Glucono-1,5-lactone 6-phosphate => 6-Phospho-D-gluconate. D-Glucono-1,5-lactone 6-phosphate + H2O <=> 6-Phospho-D-gluconate (R02035, EC 3.1.1.31). Catalysed by 6-phosphogluconolactonase: pgl (T1E_2000).
3) 6-Phospho-D-gluconate => D-Ribulose 5-phosphate. 6-Phospho-D-gluconate + NADP+ <=> D-Ribulose 5-phosphate + CO2 + NADPH + H+ (R01528, EC 1.1.1.44). Catalysed by 6-phosphogluconate dehydrogenase: yqeC (T1E_3299). Alternatively: 6-Phospho-D-gluconate + NAD+ <=> D-Ribulose 5-phosphate + CO2 + NADH + H+ (R10221, EC 1.1.1.343). Catalysed by 6-phosphogluconate dehydrogenase: yqeC.
4) D-Ribulose 5-phosphate <=> D-Xylulose 5-phosphate (R01529, EC 5.1.3.1). Catalysed by ribulose-phosphate 3-epimerase: rpe (T1E_2138).
5) From the product of step 3: D-Ribulose 5-phosphate <=> D-Ribose 5-phosphate. D-Ribose 5-phosphate <=> D-Ribulose 5-phosphate (R01056, EC 5.3.1.6). Catalysed by ribose 5-phosphate isomerase A: rpiA (T1E_4478).
6) D-Ribose 5-phosphate + D-Xylulose 5-phosphate <=> Sedoheptulose 7-phosphate + D-Glyceraldehyde 3-phosphate. Sedoheptulose 7-phosphate + D-Glyceraldehyde 3-phosphate <=> D-Ribose 5-phosphate + D-Xylulose 5-phosphate (R01641, EC 2.2.1.1). Catalysed by transketolase: T1E_1145.
7) Sedoheptulose 7-phosphate + D-Glyceraldehyde 3-phosphate <=> D-Erythrose 4-phosphate + D-Fructose 6-phosphate (R08575, EC 2.2.1.2). Catalysed by transaldolase: tal (T1E_1243).
8) D-Erythrose 4-phosphate + D-Xylulose 5-phosphate <=> D-Fructose 6-phosphate + D-Glyceraldehyde 3-phosphate. D-Fructose 6-phosphate + D-Glyceraldehyde 3-phosphate <=> D-Erythrose 4-phosphate + D-Xylulose 5-phosphate (R01067, EC 2.2.1.1). Catalysed by transketolase: T1E_1145.
9) D-Fructose 6-phosphate <=> alpha-D-Glucose 6-phosphate. alpha-D-Glucose 6-phosphate <=> D-Fructose 6-phosphate (R13199, EC 5.3.1.9). Catalysed by glucose-6-phosphate isomerase: pgi (T1E_0627), T1E_3067.
10) alpha-D-Glucose 6-phosphate <=> beta-D-Glucose 6-phosphate (R02739, EC 5.3.1.9). Catalysed by glucose-6-phosphate isomerase: pgi, T1E_3067.

Reaction sequence 2:
1) beta-D-Glucose 6-phosphate => D-Glucono-1,5-lactone 6-phosphate. Reaction R02736 (T1E_3962, zwf, T1E_3298), as in step 1 of reaction sequence 1.
2) D-Glucono-1,5-lactone 6-phosphate => 6-Phospho-D-gluconate. Reaction R02035 (pgl), as in step 2 of reaction sequence 1.
3) 6-Phospho-D-gluconate => 2-Dehydro-3-deoxy-6-phospho-D-gluconate. 6-Phospho-D-gluconate <=> 2-Dehydro-3-deoxy-6-phospho-D-gluconate + H2O (R02036, EC 4.2.1.12). Catalysed by phosphogluconate dehydratase: edd (T1E_1987).
4) 2-Dehydro-3-deoxy-6-phospho-D-gluconate <=> D-Glyceraldehyde 3-phosphate + Pyruvate (R05605, EC 4.1.2.14). Catalysed by 2-dehydro-3-deoxyphosphogluconate aldolase / (4S)-4-hydroxy-2-oxoglutarate aldolase: T1E_2001.

Further reactions:
D-Fructose 1,6-bisphosphate <=> D-Glyceraldehyde 3-phosphate. D-Fructose 1,6-bisphosphate <=> Glycerone phosphate + D-Glyceraldehyde 3-phosphate (R01068, EC 4.1.2.13). Catalysed by fructose-bisphosphate aldolase, class II: fda (T1E_1150).
D-Ribose 5-phosphate <=> 5-Phospho-alpha-D-ribose 1-diphosphate. ATP + D-Ribose 5-phosphate <=> AMP + 5-Phospho-alpha-D-ribose 1-diphosphate (R01049, EC 2.7.6.1). Catalysed by ribose-phosphate pyrophosphokinase: prsA (T1E_5698), prs2 (T1E_2744).
6-Phospho-D-gluconate => 6-Phospho-2-dehydro-D-gluconate. 6-Phospho-D-gluconate + NAD+ <=> 6-Phospho-2-dehydro-D-gluconate + NADH + H+ (R02032, EC 1.1.1.43). Catalysed by phosphogluconate 2-dehydrogenase: tkrA (T1E_5148).
6-Phospho-D-gluconate => 6-Phospho-2-dehydro-D-gluconate. 6-Phospho-D-gluconate + NADP+ <=> 6-Phospho-2-dehydro-D-gluconate + NADPH + H+ (R02034, EC 1.1.1.43). Catalysed by phosphogluconate 2-dehydrogenase: tkrA.
D-Xylulose 5-phosphate => D-Glyceraldehyde 3-phosphate. D-Xylulose 5-phosphate + Orthophosphate <=> Acetyl phosphate + D-Glyceraldehyde 3-phosphate + H2O (R01621, EC 4.1.2.9). Catalysed by xylulose-5-phosphate/fructose-6-phosphate phosphoketolase: T1E_5572.
D-Glyceraldehyde 3-phosphate => 3-Phospho-D-glycerate. D-Glyceraldehyde 3-phosphate + NADP+ + H2O <=> 3-Phospho-D-glycerate + NADPH + H+ (R01058, EC 1.2.1.9). Catalysed by glyceraldehyde-3-phosphate dehydrogenase (NADP+): gapN (T1E_0115).
D-Fructose 1,6-bisphosphate => D-Fructose 6-phosphate. D-Fructose 1,6-bisphosphate + H2O <=> D-Fructose 6-phosphate + Orthophosphate (R00762, EC 3.1.3.11). Catalysed by fructose-1,6-bisphosphatase I: T1E_4728.
alpha-D-Glucose 6-phosphate <=> beta-D-Fructose 6-phosphate (R02740, EC 5.3.1.9). Catalysed by glucose-6-phosphate isomerase: pgi, T1E_3067.
D-Gluconic acid => 6-Phospho-D-gluconate. ATP + D-Gluconic acid <=> ADP + 6-Phospho-D-gluconate (R01737, EC 2.7.1.12). Catalysed by gluconokinase: idnK (T1E_5207).
D-Gluconic acid <=> 2-Keto-D-gluconic acid. D-Gluconic acid + NADP+ <=> 2-Keto-D-gluconic acid + NADPH + H+ (R01739, EC 1.1.1.215). Catalysed by glyoxylate/hydroxypyruvate/2-ketogluconate reductase: T1E_1575.
2-Keto-D-gluconic acid => 6-Phospho-2-dehydro-D-gluconate. ATP + 2-Keto-D-gluconic acid <=> ADP + 6-Phospho-2-dehydro-D-gluconate (R02658, EC 2.7.1.13). Catalysed by dehydrogluconokinase: kdgK (T1E_5150).
D-Gluconic acid => 2-Keto-D-gluconic acid. D-Gluconic acid + FAD <=> 2-Keto-D-gluconic acid + FADH2 (R01741, EC 1.1.99.3). Catalysed by gluconate 2-dehydrogenase alpha chain: T1E_5154; gluconate 2-dehydrogenase gamma chain: T1E_5155.
D-Glycerate => 2-Phospho-D-glycerate. D-Glycerate + ATP <=> 2-Phospho-D-glycerate + ADP (R08572, EC 2.7.1.165). Catalysed by glycerate 2-kinase: ttuD (T1E_3075).
D-Glucose => D-Glucono-1,5-lactone. D-Glucose + Quinone <=> D-Glucono-1,5-lactone + Hydroquinone (R00305, EC 1.1.5.9). Catalysed by glucose dehydrogenase: T1E_3660.
D-Ribose <=> D-Ribose 5-phosphate. ATP + D-Ribose <=> ADP + D-Ribose 5-phosphate (R01051, EC 2.7.1.15). Catalysed by ribokinase: rbsK (T1E_3428).
alpha-D-Ribose 1-phosphate <=> D-Ribose 5-phosphate (R01057, EC 5.4.2.2). Catalysed by phosphoglucomutase: celB (T1E_2283); phosphomannomutase / phosphoglucomutase: T1E_3027, T1E_4704.
2-Amino-2-deoxy-D-gluconate => 2-Dehydro-3-deoxy-D-gluconate. 2-Amino-2-deoxy-D-gluconate <=> 2-Dehydro-3-deoxy-D-gluconate + Ammonia (R01544, EC 4.3.1.9). Catalysed by glucosaminate ammonia-lyase: trxB (T1E_2100).
Deoxyribose <=> 2-Deoxy-D-ribose 5-phosphate. 2-Deoxy-D-ribose 5-phosphate + ADP <=> Deoxyribose + ATP (R02750, EC 2.7.1.15). Catalysed by ribokinase: rbsK.
D-Glucose => D-Glucono-1,5-lactone. D-Glucose + Ubiquinone <=> D-Glucono-1,5-lactone + Ubiquinol (R06620, EC 1.1.5.2). Catalysed by quinoprotein glucose dehydrogenase: T1E_2822.
D-Ribose 1,5-bisphosphate => 5-Phospho-alpha-D-ribose 1-diphosphate. D-Ribose 1,5-bisphosphate + ATP <=> 5-Phospho-alpha-D-ribose 1-diphosphate + ADP (R06836, EC 2.7.4.23). Catalysed by ribose 1,5-bisphosphokinase: phnN (T1E_5106).

The pathway described above: Pentose phosphate pathway - Pseudomonas putida DOT-T1E
KEGG pathway ppx00030
Class: Metabolism > Carbohydrate metabolism

Modules complete in this genome:
Pentose phosphate pathway (Pentose phosphate cycle) (M00004)
PRPP biosynthesis, ribose-5P => PRPP (M00005)
Pentose phosphate pathway, oxidative phase, glucose-6P => ribulose-5P (M00006)
Pentose phosphate pathway, non-oxidative phase, fructose-6P => ribose-5P (M00007)
Entner-Doudoroff pathway, glucose-6P => glyceraldehyde-3P + pyruvate (M00008)
